A KEGG organism pathway
Organism: Nocardioides anomalus (Prokaryotes > Bacteria > Actinomycetota > Nocardioides)
Genes are placed on KEGG's reference pathway by orthology. The organism may not use every step.

## Reactions
  cis-4-Hydroxy-D-proline => 1-Pyrroline-4-hydroxy-2-carboxylate. cis-4-Hydroxy-D-proline + Acceptor <=> 1-Pyrroline-4-hydroxy-2-carboxylate + Reduced acceptor (R11428, EC 1.5.99.-). Catalysed by D-hydroxyproline dehydrogenase subunit gamma: G5V58_03860.
  1-Pyrroline-4-hydroxy-2-carboxylate => 2,5-Dioxopentanoate. 1-Pyrroline-4-hydroxy-2-carboxylate + H2O <=> 2,5-Dioxopentanoate + Ammonia (R02280, EC 3.5.4.22). Catalysed by 1-pyrroline-4-hydroxy-2-carboxylate deaminase: G5V58_03855.
  cis-4-Hydroxy-D-proline => 1-Pyrroline-4-hydroxy-2-carboxylate. cis-4-Hydroxy-D-proline + Oxygen <=> 1-Pyrroline-4-hydroxy-2-carboxylate + Hydrogen peroxide (R04221, EC 1.4.3.3). Catalysed by D-amino-acid oxidase: G5V58_14495.
  D-Ornithine => 5-Amino-2-oxopentanoic acid. D-Ornithine + H2O + Oxygen <=> 5-Amino-2-oxopentanoic acid + Ammonia + Hydrogen peroxide (R02457, EC 1.4.3.3). Catalysed by D-amino-acid oxidase: G5V58_14495.
  D-Arginine => 5-Guanidino-2-oxopentanoate. D-Arginine + H2O + Oxygen <=> 5-Guanidino-2-oxopentanoate + Ammonia + Hydrogen peroxide (R02923, EC 1.4.3.3). Catalysed by D-amino-acid oxidase: G5V58_14495.
  L-Alanine <=> D-Alanine (R00401, EC 5.1.1.1). Catalysed by alanine racemase: alr (G5V58_22160), alr (G5V58_02575).
  D-Alanine => D-Alanyl-D-alanine. ATP + 2 D-Alanine <=> ADP + Orthophosphate + D-Alanyl-D-alanine (R01150, EC 6.3.2.4). Catalysed by D-alanine-D-alanine ligase: G5V58_05645, G5V58_05650, G5V58_22165.
  L-Aspartate <=> D-Aspartate (R00491, EC 5.1.1.13). Catalysed by aspartate racemase: G5V58_18970.
  D-Glutamine => D-Glutamate. D-Glutamine + H2O <=> D-Glutamate + Ammonia (R01579, EC 3.5.1.2). Catalysed by phosphoribosylformylglycinamidine synthase subunit PurQ / glutaminase: purQ (G5V58_24785).
  D-Glutamate => UDP-N-acetylmuramoyl-L-alanyl-D-glutamate. ATP + UDP-N-acetylmuramoyl-L-alanine + D-Glutamate <=> ADP + Orthophosphate + UDP-N-acetylmuramoyl-L-alanyl-D-glutamate (R02783, EC 6.3.2.9). Catalysed by UDP-N-acetylmuramoylalanine--D-glutamate ligase: G5V58_07180.
  N-Acetyl-D-glutamate <=> N-Acetyl-L-glutamate (R13097, EC 5.1.1.25). Catalysed by L-Ala-D/L-Glu epimerase / N-acetyl-D-glutamate racemase: G5V58_05090.
  L-Glutamate <=> D-Glutamate (R00260, EC 5.1.1.3). Catalysed by glutamate racemase: G5V58_03475.
  D-Proline => 1-Pyrroline-2-carboxylate. D-Proline + Oxygen <=> 1-Pyrroline-2-carboxylate + Hydrogen peroxide (R02894, EC 1.4.3.3). Catalysed by D-amino-acid oxidase: G5V58_14495.
  LL-2,6-Diaminoheptanedioate <=> meso-2,6-Diaminoheptanedioate (R02735, EC 5.1.1.7). Catalysed by diaminopimelate epimerase: G5V58_00870.
  meso-2,6-Diaminoheptanedioate => L-Lysine. meso-2,6-Diaminoheptanedioate <=> L-Lysine + CO2 (R00451, EC 4.1.1.20). Catalysed by diaminopimelate decarboxylase: lysA (G5V58_14645).
  D-Lysine <=> (2R,5S)-2,5-Diaminohexanoate (R02852, EC 5.4.3.3). Catalysed by beta-lysine 5,6-aminomutase alpha subunit: G5V58_11085; beta-lysine 5,6-aminomutase beta subunit: G5V58_11090.

## Compounds on the reference map, across all species
Pyruvate; L-Glutamate; 2-Oxoglutarate; Oxaloacetate; Glycine; L-Alanine; L-Lysine; L-Aspartate; L-Arginine; L-Glutamine; L-Serine; L-Methionine; L-Ornithine; L-Phenylalanine; Acetaldehyde; L-Cysteine; D-Alanine; Putrescine; L-Histidine; L-Proline; Phenylpyruvate; L-Threonine; D-Glutamate; D-Aspartate; 5-Aminopentanoate; 2,5-Dioxopentanoate; D-Ornithine; N-Acetyl-L-glutamate; LL-2,6-Diaminoheptanedioate; meso-2,6-Diaminoheptanedioate; UDP-N-acetylmuramoyl-L-alanyl-D-glutamate; D-Lysine; D-Serine; D-Proline; D-Arginine; D-Cysteine; D-Glutamine; D-Threonine; D-Methionine; D-Alanyl-D-alanine; 5-Amino-2-oxopentanoic acid; Hydroxyproline; 4-Methylthio-2-oxobutanoic acid; Bacitracin; Cadaverine; D-Lombricine; 5-Oxo-D-proline; D-Phenylalanine; N-Phospho-D-lombricine; 6-Amino-2-oxohexanoate; 2-Amino-4-oxopentanoic acid; cis-4-Hydroxy-D-proline; 1-Pyrroline-2-carboxylate; 5-Guanidino-2-oxopentanoate; 5-D-Glutamyl-D-glutamyl-peptide; (2R,4S)-2,4-Diaminopentanoate; O-D-Alanyl-poly(ribitol phosphate); 1-Pyrroline-4-hydroxy-2-carboxylate; D-Alanyl-alanyl-poly(glycerolphosphate); (2R,5S)-2,5-Diaminohexanoate; N-Acetyl-D-phenylalanine; 2-Amino-5-oxohexanoate; Linatine; 2-Oxo-4-hydroxy-5-aminovalerate; Pyrrole-2-carboxylate; D-Histidine; Staphylopine; (2S)-2-Amino-4-{[(1R)-1-carboxy-2-(1H-imidazol-4-yl)ethyl]amino}butanoate; N-Acetyl-D-glutamate

Name of this pathway: D-Amino acid metabolism - Nocardioides anomalus
KEGG pathway nano00470
Class: Metabolism > Metabolism of other amino acids

## Related pathways
  Glycolysis / Gluconeogenesis; Citrate cycle (TCA cycle); Alanine, aspartate and glutamate metabolism; Glycine, serine and threonine metabolism; Cysteine and methionine metabolism; Lysine biosynthesis; Lysine degradation; Arginine and proline metabolism; Histidine metabolism; Phenylalanine metabolism; Peptidoglycan biosynthesis; Pyruvate metabolism
